Phenylalanine, tyrosine and tryptophan biosynthesis - Pseudomonas batumici
KEGG pathway pbam00400
Organism: Pseudomonas batumici (Prokaryotes > Bacteria > other Gammaproteobacteria > Pseudomonas)
Projected from a reference pathway through KEGG orthologs, so not all of it need apply to this organism.
Only part of this genome's gene assignments is listed here.
Class: Metabolism > Amino acid metabolism

[Shikimate pathway, phosphoenolpyruvate + erythrose-4P => chorismate (module M00022, complete in this genome)]
Step 1: Phosphoenolpyruvate + D-Erythrose 4-phosphate => 2-Dehydro-3-deoxy-D-arabino-heptonate 7-phosphate. Phosphoenolpyruvate + D-Erythrose 4-phosphate + H2O <=> 2-Dehydro-3-deoxy-D-arabino-heptonate 7-phosphate + Orthophosphate (R01826, EC 2.5.1.54). Catalysed by 3-deoxy-7-phosphoheptulonate synthase: NUH87_15855, NUH87_25170, NUH87_26355, NUH87_30450.
Step 2: 2-Dehydro-3-deoxy-D-arabino-heptonate 7-phosphate => 3-Dehydroquinate. 2-Dehydro-3-deoxy-D-arabino-heptonate 7-phosphate <=> 3-Dehydroquinate + Orthophosphate (R03083, EC 4.2.3.4). Catalysed by 3-dehydroquinate synthase: aroB (NUH87_15210).
Step 3: 3-Dehydroquinate <=> 3-Dehydroshikimate. Reaction R03084.
Step 4: 3-Dehydroshikimate <=> Shikimate. Reaction R02413.
Step 5: Shikimate => Shikimate 3-phosphate. ATP + Shikimate <=> ADP + Shikimate 3-phosphate (R02412, EC 2.7.1.71). Catalysed by shikimate kinase: aroK (NUH87_15215).
Step 6: Shikimate 3-phosphate <=> 5-O-(1-Carboxyvinyl)-3-phosphoshikimate. Reaction R03460.
Step 7: 5-O-(1-Carboxyvinyl)-3-phosphoshikimate => Chorismate. 5-O-(1-Carboxyvinyl)-3-phosphoshikimate <=> Chorismate + Orthophosphate (R01714, EC 4.2.3.5). Catalysed by chorismate synthase: aroC (NUH87_09220).

[Tryptophan biosynthesis, chorismate => tryptophan (module M00023, complete in this genome)]
Step 1: Chorismate => Anthranilate. Chorismate + Ammonia <=> Anthranilate + Pyruvate + H2O (R00985, EC 4.1.3.27). Catalysed by anthranilate synthase component I: trpE (NUH87_20270); anthranilate synthase component II: NUH87_20280. Alternatively: Chorismate + L-Glutamine <=> Anthranilate + Pyruvate + L-Glutamate (R00986, EC 4.1.3.27). Catalysed by anthranilate synthase component I: trpE; anthranilate synthase component II: NUH87_20280.
Step 2: Anthranilate <=> N-(5-Phospho-D-ribosyl)anthranilate. Reaction R01073.
Step 3: N-(5-Phospho-D-ribosyl)anthranilate <=> 1-(2-Carboxyphenylamino)-1-deoxy-D-ribulose 5-phosphate. Reaction R03509.
Step 4: 1-(2-Carboxyphenylamino)-1-deoxy-D-ribulose 5-phosphate <=> Indoleglycerol phosphate. 1-(2-Carboxyphenylamino)-1-deoxy-D-ribulose 5-phosphate <=> Indoleglycerol phosphate + CO2 + H2O (R03508, EC 4.1.1.48). Catalysed by indole-3-glycerol phosphate synthase: trpC (NUH87_20290).
Step 5: Indoleglycerol phosphate <=> L-Tryptophan. L-Serine + Indoleglycerol phosphate <=> L-Tryptophan + D-Glyceraldehyde 3-phosphate + H2O (R02722, EC 4.2.1.20). Catalysed by tryptophan synthase alpha chain: trpA (NUH87_16940).

[Phenylalanine biosynthesis, chorismate => phenylpyruvate => phenylalanine (module M00024, complete in this genome)]
Step 1: Chorismate <=> Prephenate (R01715, EC 5.4.99.5). Catalysed by chorismate mutase / prephenate dehydratase: pheA (NUH87_09000).
Step 2: Prephenate => Phenylpyruvate. Prephenate <=> Phenylpyruvate + H2O + CO2 (R01373, EC 4.2.1.51). Catalysed by chorismate mutase / prephenate dehydratase: pheA.
Step 3: Phenylpyruvate <=> L-Phenylalanine. L-Phenylalanine + 2-Oxoglutarate <=> Phenylpyruvate + L-Glutamate (R00694, EC 2.6.1.57, 2.6.1.9). Catalysed by histidinol-phosphate aminotransferase: hisC (NUH87_01940), hisC (NUH87_08995), hisC (NUH87_12670); aromatic-amino-acid transaminase: NUH87_08050.

[Further reactions]
- 3-(4-Hydroxyphenyl)pyruvate <=> L-Tyrosine. L-Tyrosine + 2-Oxoglutarate <=> 3-(4-Hydroxyphenyl)pyruvate + L-Glutamate (R00734, EC 2.6.1.57, 2.6.1.9). Catalysed by histidinol-phosphate aminotransferase: hisC; aromatic-amino-acid transaminase: NUH87_08050.
- Prephenate => L-Arogenate. Oxaloacetate + L-Arogenate <=> L-Aspartate + Prephenate (R01731, EC 2.6.1.57). Catalysed by aromatic-amino-acid transaminase: NUH87_08050.
- L-Arogenate => L-Phenylalanine. L-Arogenate <=> L-Phenylalanine + H2O + CO2 (R00691, EC 4.2.1.51). Catalysed by chorismate mutase / prephenate dehydratase: pheA.
- 3-Dehydroshikimate => 3,4-Dihydroxybenzoate. 3-Dehydroshikimate <=> 3,4-Dihydroxybenzoate + H2O (R01627, EC 4.2.1.118). Catalysed by 3-dehydroshikimate dehydratase: quiC (NUH87_21315).
- Indoleglycerol phosphate <=> Indole. Indoleglycerol phosphate <=> Indole + D-Glyceraldehyde 3-phosphate (R02340, EC 4.2.1.20). Catalysed by tryptophan synthase alpha chain: trpA.
- Indole => L-Tryptophan. L-Serine + Indole <=> L-Tryptophan + H2O (R00674, EC 4.2.1.20). Catalysed by tryptophan synthase alpha chain: trpA.
- L-Phenylalanine => L-Tyrosine. Tetrahydrobiopterin + L-Phenylalanine + Oxygen <=> Dihydrobiopterin + L-Tyrosine + H2O (R01795, EC 1.14.16.1). Catalysed by phenylalanine-4-hydroxylase: phhA (NUH87_09585).

[Modules complete in this genome]
- Shikimate pathway, phosphoenolpyruvate + erythrose-4P => chorismate (M00022)
- Tryptophan biosynthesis, chorismate => tryptophan (M00023)
- Phenylalanine biosynthesis, chorismate => phenylpyruvate => phenylalanine (M00024)
